Pathway: RNA polymerase - Exiguobacterium alkaliphilum
KEGG pathway eap03020
Organism: Exiguobacterium alkaliphilum (Prokaryotes > Bacteria > Bacilli > Exiguobacterium)
Genes are placed on KEGG's reference pathway by orthology. The organism may not use every step.
Class: Genetic Information Processing > Transcription

[Genes]
* rpoB (KB235_02285): DNA-directed RNA polymerase subunit beta [K03043; EC 2.7.7.6]
* rpoC (KB235_02290): DNA-directed RNA polymerase subunit beta' [K03046; EC 2.7.7.6]
* KB235_02460: DNA-directed RNA polymerase subunit alpha [K03040; EC 2.7.7.6]
* KB235_11105: DNA-directed RNA polymerase subunit omega [K03060; EC 2.7.7.6]
* KB235_03740: DNA-directed RNA polymerase subunit delta [K03048]
